Hexose metabolism in Streptococcus gordonii str. Challis substr. CH1

Class: Carbohydrate metabolism. Proteins placed by automatic annotation (unreviewed entries).

Member: aldose 1-epimerase (EC 5.1.3.3). Genes: galM (SGO_0049, A8AUB1)
  alpha-D-glucose = beta-D-glucose [RHEA:10264]
